Organism: Zea mays

Ligands in cell-cell communication lists:
- LOC103634742: listed by PlantPhoneDB; from orthologs

Receptor: C0P905